L-kynurenine degradation in Ascochyta rabiei

Class: Amino-acid degradation. Proteins placed by automatic annotation (unreviewed entries).

Sub-pathway: L-alanine and anthranilate from L-kynurenine
Step 1 of 1: kynureninase (EC 3.7.1.3). Genes: bna5 (ST47_g1807, A0A163KHQ2)
  L-kynurenine + H2O = anthranilate + L-alanine + H(+) [RHEA:16813]
  3-hydroxy-L-kynurenine + H2O = 3-hydroxyanthranilate + L-alanine + H(+) [RHEA:25143]
Step 1 of 1: kynureninase (EC 3.7.1.3). Genes: BNA5-2 (ST47_g7632, A0A163AHF8)
  3-hydroxy-L-kynurenine + H2O = 3-hydroxyanthranilate + L-alanine + H(+) [RHEA:25143]
  L-kynurenine + H2O = anthranilate + L-alanine + H(+) [RHEA:16813]
